Pathway: beta-Alanine metabolism - Halocatena salina
KEGG pathway haad00410
Organism: Halocatena salina (Prokaryotes > Archaea > Methanobacteriota > Halocatena)
The steps and any description are KEGG's general ones. This genome's genes are matched to them by orthology.
Class: Metabolism > Metabolism of other amino acids

[Reactions]
* beta-Alanine <=> 3-Oxopropanoate. beta-Alanine + 2-Oxoglutarate <=> 3-Oxopropanoate + L-Glutamate (R00908, EC 2.6.1.19). Catalysed by 4-aminobutyrate aminotransferase: MW046_05860.
* beta-Alanine => D-4'-Phosphopantothenate. ATP + (R)-4-Phosphopantoate + beta-Alanine <=> AMP + Diphosphate + D-4'-Phosphopantothenate (R09379, EC 6.3.2.36). Catalysed by 4-phosphopantoate---beta-alanine ligase: MW046_08640.
* L-Aspartate => beta-Alanine. L-Aspartate <=> beta-Alanine + CO2 (R00489, EC 4.1.1.11). Catalysed by tyrosine decarboxylase / aspartate 1-decarboxylase: mfnA (MW046_07175).
* 5,6-Dihydrouracil <=> 3-Ureidopropionate. 5,6-Dihydrouracil + H2O <=> 3-Ureidopropionate (R02269, EC 3.5.2.2). Catalysed by dihydropyrimidinase: MW046_18225.
* 3-Ureidopropionate <=> beta-Alanine. 3-Ureidopropionate + H2O <=> beta-Alanine + CO2 + Ammonia (R00905, EC 3.5.1.6). Catalysed by beta-ureidopropionase / N-carbamoyl-L-amino-acid hydrolase: MW046_18205.
* 3-Aminopropanal => beta-Alanine. 3-Aminopropanal + NAD+ + H2O <=> beta-Alanine + NADH + H+ (R00904, EC 1.2.1.3). Catalysed by aldehyde dehydrogenase (NAD+): MW046_09770, MW046_09775, MW046_10220, MW046_13800, MW046_15215, MW046_18255.
* 4-Aminobutyraldehyde => 4-Aminobutanoate. 4-Aminobutyraldehyde + NAD+ + H2O <=> 4-Aminobutanoate + NADH + H+ (R02549, EC 1.2.1.3). Catalysed by aldehyde dehydrogenase (NAD+): MW046_09770, MW046_09775, MW046_10220, MW046_13800, MW046_15215, MW046_18255.
